One subsystem of EMBL GEMs Oceaniovalibus guishaninsula JLT2003, a genome-scale metabolic model of Oceaniovalibus guishaninsula JLT2003: 87 reactions and 62 genes.
The model file names no subsystems; reactions are grouped by the subsystem or pathway that their identifiers have in BiGG, VMH, KEGG or MetaCyc, so a group may be only a fragment of its pathway.

1. S-Propane-1,2-diol facilitated transport
   (S)-Propane-1,2-diol [extracellular space] ⇌ (S)-Propane-1,2-diol [cytosol]

2. Lacaldehyde reductase (S-propane-1,2-diol forming), EC 1.1.1.77
   H+ + L-Lactaldehyde + NADH ⇌ (S)-Propane-1,2-diol + NAD+  (cytosol)
   Genes: WP_007425423.1

3. Arabinose-5-phosphate isomerase, EC 5.3.1.13
   D-Ribulose 5-phosphate ⇌ D-Arabinose 5-phosphate  (cytosol)
   Genes: WP_007427760.1

4. Acetate-CoA ligase (ADP-forming), EC 6.2.1.13
   ATP + CoA + Propionate (n-C3:0) → ADP + Phosphate + Propanoyl-CoA  (cytosol)
   Genes: WP_040610425.1

5. N-acetylmuramate 6-phosphate hydrolase, EC 4.2.1.126
   N-acetylmuramate 6-phosphate + H2O → N-Acetyl-D-glucosamine 6-phosphate + D-Lactate  (cytosol)
   Genes: WP_007427875.1

6. N-acetylglucosamine-6-phosphate deacetylase, EC 3.5.1.25
   N-Acetyl-D-glucosamine 6-phosphate + H2O → Acetate + D-Glucosamine 6-phosphate  (cytosol)
   Genes: WP_083848253.1

7. Glucosamine-6-phosphate deaminase, EC 3.5.99.6
   D-Glucosamine 6-phosphate + H2O → D-Fructose 6-phosphate + Ammonium  (cytosol)
   Genes: WP_007427325.1

8. N-acetylmannosamine 6-phosphate epimerase, EC 5.1.3.9
   N-Acetyl-D-mannosamine 6-phosphate ⇌ N-Acetyl-D-glucosamine 6-phosphate  (cytosol)
   Genes: WP_007427323.1

9. N-Acetylneuraminate lyase, EC 4.1.3.3
   N-Acetylneuraminate → N-Acetyl-D-mannosamine + Pyruvate  (cytosol)
   Genes: WP_007427317.1 or WP_040610550.1

10. N-acetyl-D-mannosamine kinase, EC 2.7.1.60
   N-Acetyl-D-mannosamine + ATP → N-Acetyl-D-mannosamine 6-phosphate + ADP + H+  (cytosol)
   Genes: WP_007426246.1 or WP_007427324.1

11. 2-dehydro-3-deoxy-6-phosphogalactonate aldolase, EC 4.1.2.55
   2-Dehydro-3-deoxy-D-galactonate 6-phosphate ⇌ Glyceraldehyde 3-phosphate + Pyruvate  (cytosol)
   Genes: WP_007427098.1

12. Adenosine hydrolase, EC 3.2.2.8
   Adenosine + H2O → Adenine + D-Ribose  (cytosol)
   Genes: WP_007426571.1

13. Ribokinase, EC 2.7.1.15
   ATP + D-Ribose → ADP + H+ + Alpha-D-Ribose 5-phosphate  (cytosol)
   Genes: WP_007426642.1

14. Phosphopentomutase, EC 5.4.2, 5.4.2.2, 5.4.2.7
   Alpha-D-Ribose 1-phosphate ⇌ Alpha-D-Ribose 5-phosphate  (cytosol)
   Genes: WP_007425895.1

15. Alcohol dehydrogenase (glycerol), EC 1.1.1.72
   D-Glyceraldehyde + H+ + NADH ⇌ Glycerol + NAD+  (cytosol)
   Genes: WP_007426774.1

16. Glycerol kinase, EC 2.7.1.30
   ATP + Glycerol → ADP + Glycerol 3-phosphate + H+  (cytosol)
   Genes: WP_007425750.1

17. Glycerol-3-phosphate dehydrogenase (NADP), EC 1.1.1.94
   Glycerol 3-phosphate + NADP+ ⇌ Dihydroxyacetone phosphate + H+ + NADPH  (cytosol)
   Genes: WP_007427143.1

18. Aldehyde dehydrogenase (butanal, NAD)
   Butanal + H2O + NAD+ → Butyrate (n-C4:0) + 2 H+ + NADH  (cytosol)
   Genes: WP_007426355.1

19. L-fucose isomerase, EC 5.3.1.3
   D Arabinose ⇌ D-Ribulose  (cytosol)
   Genes: WP_007426651.1

20. 3,5-cyclic-nucleotide phosphodiesterase
   H2O + Cyclic diguanosine monophosphate → H+ + 5-Phosphoguanylyl(3->5)guanosine  (cytosol)
   Genes: WP_007426580.1 or WP_007426787.1 or WP_007427177.1 or WP_007427489.1 or WP_052026124.1

21. Cytidine hydrolase, EC 3.2.2.8
   Cytidine + H2O → Cytosine + D-Ribose  (cytosol)
   Genes: WP_007425874.1 or WP_007426571.1

22. Glycerol-2-phosphate phosphatase, EC 3.1.3.19
   Glycerol 2-phosphate + H2O → Glycerol + Phosphate  (cytosol)
   Genes: WP_007427157.1

23. Galactonate dehydratase, EC 4.2.1.6
   D-Galactonate → 2-Dehydro-3-deoxy-D-galactonate + H2O  (cytosol)
   Genes: WP_007427098.1

24. 2-dehydro-3-deoxygalactonokinase, EC 2.7.1.58
   2-Dehydro-3-deoxy-D-galactonate + ATP → 2-Dehydro-3-deoxy-D-galactonate 6-phosphate + ADP + H+  (cytosol)
   Genes: WP_007427099.1

25. Glucuronate isomerase (D-glucuronate), EC 5.3.1.12
   D-Glucuronate ⇌ D-Fructuronate  (cytosol)

26. Mannonate oxidoreductase, EC 1.1.1.57
   D-Mannonate + NAD+ ⇌ D-Fructuronate + H+ + NADH  (cytosol)
   Genes: WP_007427927.1

27. Hydroxypyruvate reductase (NADH), EC 1.1.1.81
   H+ + Hydroxypyruvate + NADH → (R)-Glycerate + NAD+  (cytosol)
   Genes: WP_007426810.1 or WP_007427129.1

28. Tartronate semialdehyde reductase, EC 1.1.1.60
   2-Hydroxy-3-oxopropanoate + H+ + NADH ⇌ (R)-Glycerate + NAD+  (cytosol)
   Genes: WP_007427374.1

29. Ketoinositol reductase
   Myo-Inositol + NADP+ ⇌ H+ + NADPH + 2-Inosose  (cytosol)
   Genes: WP_007426490.1

30. Lactaldehyde dehydrogenase, EC 1.2.1.22
   H2O + L-Lactaldehyde + NAD+ → 2 H+ + L-Lactate + NADH  (cytosol)
   Genes: WP_007426355.1 or WP_007426774.1

31. 2-methylcitrate dehydratase, EC 4.2.1.79
   2-Methylcitrate → Cis-2-Methylaconitate + H2O  (cytosol)

32. 2-methylisocitrate dehydratase, EC 4.2.1.99
   Cis-2-Methylaconitate + H2O ⇌ Methylisocitrate  (cytosol)
   Genes: WP_007425819.1

33. Methylmalonyl-CoA mutase
   Succinyl-CoA → (S)-Methylmalonyl-CoA  (cytosol)
   Genes: WP_040610326.1

34. Methylmalonyl-CoA decarboxylase, EC 4.1.1.9
   H+ + (S)-Methylmalonyl-CoA → CO2 + Propanoyl-CoA  (cytosol)

35. Methylmalonyl-CoA epimerase, EC 5.1.99.1
   (R)-Methylmalonyl-CoA ⇌ (S)-Methylmalonyl-CoA  (cytosol)
   Genes: WP_007426473.1 or WP_007427975.1

36. Methylmalonyl-CoA mutase, EC 5.4.99.2
   Succinyl-CoA → (R)-Methylmalonyl-CoA  (cytosol)
   Genes: WP_040610326.1

37. D-mannonate hydrolyase, EC 4.2.1.8
   D-Mannonate → 2-Dehydro-3-deoxy-D-gluconate + H2O  (cytosol)

38. 2-dehydro-3-deoxygluconokinase, EC 2.7.1.45
   2-Dehydro-3-deoxy-D-gluconate + ATP → 2-Dehydro-3-deoxy-D-gluconate 6-phosphate + ADP + H+  (cytosol)
   Genes: WP_007427020.1

39. 3-oxoacid CoA-transferase (Succinyl-CoA: 3-methylbutanoate)
   Succinyl-CoA + 3-Methylbutanoic acid ⇌ Succinate + Isovaleryl-CoA  (cytosol)

40. 4-methyl-2-oxopentaoate dehydrogenase (ferredoxin)
   4-Methyl-2-oxopentanoate + CoA + Ferredoxin (oxidized form 4:2) ⇌ CO2 + H+ + Isovaleryl-CoA + Ferredoxin (reduced form 4:2)  (cytosol)

41. 3-methyl-2-oxobutanoate dehydrogenase (ferredoxin)
   3-Methyl-2-oxobutanoate + CoA + Ferredoxin (oxidized form 4:2) ⇌ CO2 + H+ + Isobutyryl-CoA + Ferredoxin (reduced form 4:2)  (cytosol)

42. 3-methyl-2-oxopentanoate dehydrogenase (ferredoxin)
   (S)-3-Methyl-2-oxopentanoate + CoA + Ferredoxin (oxidized form 4:2) ⇌ CO2 + H+ + 2-Methylbutanoyl-CoA + Ferredoxin (reduced form 4:2)  (cytosol)

43. Phenylacetate-CoA ligase, EC 6.2.1.30
   ATP + CoA + Phenylacetic acid → AMP + Phenylacetyl-CoA + Diphosphate  (cytosol)
   Genes: WP_007426293.1 or WP_007427833.1

44. Ring 1,2-phenylacetyl-CoA epoxidase (NADPH)
   H+ + NADPH + O2 + Phenylacetyl-CoA → H2O + NADP+ + Ring 1,2-epoxyphenylacetyl-CoA  (cytosol)

45. Ring 1,2-epoxyphenylacetyl-CoA isomerase (oxepin-CoA forming)
   Ring 1,2-epoxyphenylacetyl-CoA ⇌ 2-oxepin-2(3H)-ylideneacetyl-CoA  (cytosol)
   Genes: WP_007427835.1

46. Oxepin-CoA hydrolase/ 3-oxo-5,6-dehydrosuberyl-CoA semialdehyde dehydrogenase (NADP+)
   2-oxepin-2(3H)-ylideneacetyl-CoA + 2 H2O + NADP+ → 3-oxo-5,6-dehydrosuberyl-CoA + 2 H+ + NADPH  (cytosol)
   Genes: WP_007427830.1

47. 3-oxo-5,6-dehydrosuberyl-CoA thiolase, EC 2.3.1.223
   3-oxo-5,6-dehydrosuberyl-CoA + CoA → 2,3-dehydroadipyl-CoA + Acetyl-CoA  (cytosol)
   Genes: WP_007427823.1 and WP_007427835.1

48. 2,3-dehydroadipyl-CoA hydratase, EC 4.2.1.17
   2,3-dehydroadipyl-CoA + H2O ⇌ (3S)-3-Hydroxyadipyl-CoA  (cytosol)

49. 3-hydroxyadipyl-CoA dehydrogenase (NAD+), EC 1.1.1.35
   (3S)-3-Hydroxyadipyl-CoA + NAD+ ⇌ H+ + NADH + 3-Oxoadipyl-CoA  (cytosol)

50. Phosphoglycolate phosphatase, EC 3.1.3.18
   2-Phosphoglycolate + H2O → Glycolate + Phosphate  (cytosol)
   Genes: WP_040610323.1

51. Glycolate oxidase
   Glycolate + Ubiquinone-8 → Glyoxylate + Ubiquinol-8  (cytosol)
   Genes: (WP_007426276.1 and WP_007426277.1) or (WP_007426276.1 and WP_007426277.1 and WP_007426278.1)

52. Glycolate oxidase
   Glycolate + Menaquinone 8 → Glyoxylate + Menaquinol 8  (cytosol)
   Genes: (WP_007426276.1 and WP_007426277.1) or (WP_007426276.1 and WP_007426277.1 and WP_007426278.1)

53. Glycolate oxidase
   2-Demethylmenaquinone 8 + Glycolate → 2-Demethylmenaquinol 8 + Glyoxylate  (cytosol)
   Genes: (WP_007426276.1 and WP_007426277.1) or (WP_007426276.1 and WP_007426277.1 and WP_007426278.1)

54. Phosphomannomutase, EC 5.4.2.8
   D-Mannose 1-phosphate ⇌ D-Mannose 6-phosphate  (cytosol)
   Genes: WP_007426509.1

55. Phosphopentomutase 2 (deoxyribose), EC 5.4.2.7
   2-Deoxy-D-ribose 1-phosphate ⇌ 2-Deoxy-D-ribose 5-phosphate  (cytosol)

56. Deoxyribose-phosphate aldolase, EC 4.1.2.4
   2-Deoxy-D-ribose 5-phosphate → Acetaldehyde + Glyceraldehyde 3-phosphate  (cytosol)
   Genes: WP_007426356.1

57. Aldehyde dehydrogenase (acetaldehyde, NAD), EC 1.2.1.5
   Acetaldehyde + H2O + NAD+ → Acetate + 2 H+ + NADH  (cytosol)
   Genes: WP_007426355.1 or WP_007427807.1

58. Sucrose hydrolyzing enzyme, EC 3.2.1.48
   H2O + Sucrose → D-Fructose + D-Glucose  (cytosol)
   Genes: WP_007427093.1

59. Hexokinase (D-fructose:ATP), EC 2.7.1.4
   ATP + D-Fructose → ADP + D-Fructose 6-phosphate + H+  (cytosol)
   Genes: WP_007425701.1

60. UDPglucose 4-epimerase, EC 5.1.3.2
   UDPglucose ⇌ UDPgalactose  (cytosol)
   Genes: WP_007427135.1 or WP_007427685.1

61. Uridine hydrolase, EC 3.2.2.3
   H2O + Uridine → D-Ribose + Uracil  (cytosol)
   Genes: WP_007425874.1 or WP_007426571.1

62. Xylose isomerase, EC 5.3.1.5
   D-Xylose ⇌ D-Xylulose  (cytosol)

63. Xylulokinase, EC 2.7.1.17
   ATP + D-Xylulose → ADP + H+ + D-Xylulose 5-phosphate  (cytosol)
   Genes: WP_007427926.1

64. Amylomaltase (maltotriose), EC 2.4.1.25
   Maltose + Maltotriose → D-Glucose + Maltotetraose  (cytosol)
   Genes: WP_007425894.1

65. Amylomaltase (maltotetraose), EC 2.4.1.25
   Maltose + Maltotetraose → D-Glucose + Maltopentaose  (cytosol)
   Genes: WP_007425894.1

66. Amylomaltase (maltopentaose), EC 2.4.1.25
   Maltose + Maltopentaose → D-Glucose + Maltohexaose  (cytosol)
   Genes: WP_007425894.1

67. Amylomaltase (maltohexaose), EC 2.4.1.25
   Maltose + Maltohexaose → D-Glucose + Maltoheptaose  (cytosol)
   Genes: WP_007425894.1

68. Maltodextrin glucosidase (maltoheptaose), EC 3.2.1.20
   H2O + Maltoheptaose → D-Glucose + Maltohexaose  (cytosol)
   Genes: WP_007427093.1

69. Maltodextrin glucosidase (maltohexaose), EC 3.2.1.20
   H2O + Maltohexaose → D-Glucose + Maltopentaose  (cytosol)
   Genes: WP_007427093.1

70. Maltodextrin glucosidase (maltopentaose), EC 3.2.1.74
   H2O + Maltopentaose → D-Glucose + Maltotetraose  (cytosol)
   Genes: WP_007427093.1

71. Maltodextrin glucosidase (maltotetraose)
   H2O + Maltotetraose → D-Glucose + Maltotriose  (cytosol)
   Genes: WP_007427093.1

72. Maltodextrin glucosidase (maltotriose), EC 3.2.1.20
   H2O + Maltotriose → D-Glucose + Maltose  (cytosol)
   Genes: WP_007427093.1

73. Maltose trehalose isomerase, EC 5.4.99.16
   Trehalose ⇌ Maltose  (cytosol)
   Genes: WP_007427703.1 or WP_007427705.1

74. Maltodextrin phosphorylase (maltopentaose), EC 2.4.1.1
   Maltopentaose + Phosphate ⇌ D-Glucose 1-phosphate + Maltotetraose  (cytosol)
   Genes: WP_007425891.1

75. Maltodextrin phosphorylase (maltohexaose), EC 2.4.1.1
   Maltohexaose + Phosphate ⇌ D-Glucose 1-phosphate + Maltopentaose  (cytosol)
   Genes: WP_007425891.1

76. Maltodextrin phosphorylase (maltoheptaose), EC 2.4.1.1
   Maltoheptaose + Phosphate ⇌ D-Glucose 1-phosphate + Maltohexaose  (cytosol)
   Genes: WP_007425891.1

77. Maltooligosyltrehalose synthase (maltohexaose)
   Maltohexaose → Maltotetraosyltrehalose  (cytosol)

78. Maltooligosyltrehalose trehalohydrolase (maltotetraosyltrehalose)
   H2O + Maltotetraosyltrehalose → Maltotetraose + Trehalose  (cytosol)
   Genes: WP_007426201.1

79. Maltooligosyltrehalose synthase (maltotetraose)
   Maltotetraose → Maltosyltrehalose  (cytosol)

80. Maltooligosyltrehalose trehalohydrolase (maltosyltrehalose)
   H2O + Maltosyltrehalose → Maltose + Trehalose  (cytosol)
   Genes: WP_007426201.1

81. Maltooligosyltrehalose synthase (maltopentaose)
   Maltopentaose → Maltotriosyltrehalose  (cytosol)

82. Maltooligosyltrehalose trehalohydrolase (maltotriosyltrehalose)
   H2O + Maltotriosyltrehalose → Maltotriose + Trehalose  (cytosol)
   Genes: WP_007426201.1

83. Maltooligosyltrehalose synthase (maltoheptaose)
   Maltoheptaose → Maltopentaosyltrehalose  (cytosol)

84. Maltooligosyltrehalose trehalohydrolase (maltopentaosyltrehalose)
   H2O + Maltopentaosyltrehalose → Maltopentaose + Trehalose  (cytosol)
   Genes: WP_007426201.1

85. Trehalose-6-phosphate hydrolase, EC 3.2.1.93
   H2O + Alpha,alpha'-Trehalose 6-phosphate → D-Glucose 6-phosphate + D-Glucose  (cytosol)
   Genes: WP_007427093.1

86. Alpha,alpha-trehalose-phosphate synthase (UDP-forming), EC 2.4.1.15
   D-Glucose 6-phosphate + UDPglucose → H+ + Alpha,alpha'-Trehalose 6-phosphate + UDP  (cytosol)
   Genes: WP_007425512.1

87. Trehalose-phosphatase, EC 3.1.3.12
   H2O + Alpha,alpha'-Trehalose 6-phosphate → Phosphate + Trehalose  (cytosol)
   Genes: WP_007425512.1 or WP_007425513.1

Subsystem: Alternate Carbon Metabolism